Wybutosine-tRNA(Phe) biosynthesis in Dissostichus mawsoni

Class: tRNA modification. Proteins placed by automatic annotation (unreviewed entries).

Member: tRNA 4-demethylwyosine synthase (AdoMet-dependent) (EC 4.1.3.44). Genes: F7725_020373 (A0A7J5YD42)
  N(1)-methylguanosine(37) in tRNA(Phe) + pyruvate + S-adenosyl-L-methionine = 4-demethylwyosine(37) in tRNA(Phe) + 5'-deoxyadenosine + L-methionine + CO2 + H2O [RHEA:36347]
Member: tRNA (carboxymethyluridine(34)-5-O)-methyltransferase (EC 2.1.1.229). Genes: F7725_020846 (A0A7J5YHR9)
  5-(carboxymethyl)uridine(34) in tRNA + S-adenosyl-L-methionine = 5-(2-methoxy-2-oxoethyl)uridine(34) in tRNA + S-adenosyl-L-homocysteine [RHEA:43208]
